Tetrahydrofolate interconversion in Mycobacterium conspicuum

Class: One-carbon metabolism. Proteins placed by automatic annotation (unreviewed entries).

Member: glycine hydroxymethyltransferase (EC 2.1.2.1). Genes: glyA (MCNS_42280, A0A7I7YH90)
  (6R)-5,10-methylene-5,6,7,8-tetrahydrofolate + glycine + H2O = (6S)-5,6,7,8-tetrahydrofolate + L-serine [RHEA:15481]
Member: methenyltetrahydrofolate cyclohydrolase (EC 3.5.4.9); methylenetetrahydrofolate dehydrogenase (NADP(+)) (EC 1.5.1.5). Genes: folD (MCNS_07760, A0A1X1T3Z1)
  (6R)-5,10-methenyltetrahydrofolate + H2O = (6R)-10-formyltetrahydrofolate + H(+) [RHEA:23700]
  (6R)-5,10-methylene-5,6,7,8-tetrahydrofolate + NADP(+) = (6R)-5,10-methenyltetrahydrofolate + NADPH [RHEA:22812]
